MapMan bin: Cell wall organisation > sporopollenin > exine wall formation > primexine deposition factor (NPU)
Species: Cucumis sativus L.
Database: MapMan bin assignment (PLAZA 5.0)
Identifier: 21.8.3.3
Parent bin: Cell wall organisation > sporopollenin > exine wall formation

Genes assigned to this bin (1):
- CsaV3_3G033190
